Organism: Sorghum bicolor
Source: PlantRegMap
Method: promoter motif matches that lie in conserved elements or pass the FunTFBS conservation filter

Targets with a functional binding site (FunTFBS) (6):
Sobic.002G018901, Sobic.003G138100, Sobic.003G401800, Sobic.004G037000, Sobic.009G181900, Sobic.010G098600

Targets with a motif in a conserved element (101):
Sobic.001G011000, Sobic.001G016100, Sobic.001G093666, Sobic.001G098000, Sobic.001G117500, Sobic.001G142200, Sobic.001G145200, Sobic.001G222800, Sobic.001G228900, Sobic.001G229401, Sobic.001G234766, Sobic.001G293100, Sobic.001G328500, Sobic.001G333700, Sobic.001G352633, Sobic.001G361750, Sobic.001G378100, Sobic.001G379400, Sobic.001G414400, Sobic.001G423100, Sobic.001G438200, Sobic.002G014032, Sobic.002G220400, Sobic.002G245800, Sobic.002G250700,
Sobic.002G271900, Sobic.002G280800, Sobic.002G304500, Sobic.002G313700, Sobic.002G329300, Sobic.002G340900, Sobic.002G357400, Sobic.002G399200, Sobic.002G410700, Sobic.003G023732, Sobic.003G027700, Sobic.003G032200, Sobic.003G066900, Sobic.003G069601, Sobic.003G099232, Sobic.003G154600, Sobic.003G160900, Sobic.003G188400, Sobic.003G271201, Sobic.003G281900, Sobic.003G290400, Sobic.003G313800, Sobic.003G329500, Sobic.003G330100, Sobic.003G360200,
Sobic.003G386400, Sobic.003G386500, Sobic.003G400000, Sobic.004G059600, Sobic.004G075900, Sobic.004G107200, Sobic.004G111000, Sobic.004G205600, Sobic.004G257200, Sobic.004G294200, Sobic.004G342300, Sobic.004G342400, Sobic.005G020600, Sobic.005G072600, Sobic.005G096101, Sobic.006G034100, Sobic.006G163600, Sobic.006G183800, Sobic.006G186700, Sobic.006G204300, Sobic.006G216400, Sobic.006G220700, Sobic.006G223500, Sobic.006G238000, Sobic.006G240200,
Sobic.007G019400, Sobic.007G037100, Sobic.007G075700, Sobic.007G158400, Sobic.007G160501, Sobic.007G175500, Sobic.007G194700, Sobic.007G197600, Sobic.008G016850, Sobic.008G062800, Sobic.008G064500, Sobic.008G117300, Sobic.008G118200, Sobic.009G025500, Sobic.009G117100, Sobic.009G142800, Sobic.009G167800, Sobic.009G189501, Sobic.009G218700, Sobic.009G229100, Sobic.010G051800, Sobic.010G100300, Sobic.010G113700, Sobic.010G166400, Sobic.010G240500,
Sobic.010G264400

Regulon: Sobic.003G409900 targets
